# Sesquiterpenoid and triterpenoid biosynthesis - Natronorubrum daqingense
KEGG pathway hda00909
Organism: Natronorubrum daqingense (Prokaryotes > Archaea > Methanobacteriota > Natronorubrum)
Derived from the reference map by orthology, which does not show that the pathway is active here.
Class: Metabolism > Metabolism of terpenoids and polyketides

Sesquiterpenoids (C15 terpenoids) are a group of terpenoids consisting of three isoprene units. They are derive from farnesyl diphosphate (FPP) and can be cyclized to produce various skeletal structures. Sesquiterpenoid biosynthesis begins with the loss of diphosphate from FPP under the action of sesquiterpene synthesis enzymes, generating an allylic cation that is highly susceptible to intramolecular attacks. Cyclization of the farnesyl cation may take place onto either of the remaining double bonds with the result that 6-, 10-, or 11-membered rings may be formed. Many sesquiterpenoids have been isolated from plants, fungi, marine organisms, and Streptomyces species. This map shows a few examples of acyclic and cyclic sesquiterpenoids.

Reactions:
- trans,trans-Farnesyl diphosphate => Presqualene diphosphate. 2 trans,trans-Farnesyl diphosphate <=> Diphosphate + Presqualene diphosphate (R00702, EC 2.5.1.21). Catalysed by farnesyl-diphosphate farnesyltransferase: BB347_02735.
- Presqualene diphosphate => Squalene. Presqualene diphosphate + NADPH + H+ <=> Diphosphate + Squalene + NADP+ (R02872, EC 2.5.1.21). Catalysed by farnesyl-diphosphate farnesyltransferase: BB347_02735.
